Organism: Mus musculus (translated from human by orthology)
Evidence: text mining, prediction, high-throughput screens or automatic expansion of pathway diagrams; not curated as such by hand

Text-mined or predicted regulation:
- Transcription factors without a cited paper, each regulates transcription of [this gene product]: Ctcf, Egr1, Foxa1, Hnf4a, Tfap2c [PAZAR, DoRothEA confidence D]

Target: Cfap184
Identifier: Q9CR92
Protein name: Cilia- and flagella-associated protein 184